IMP biosynthesis via de novo pathway in Lutzomyia longipalpis

Class: Purine metabolism. Proteins placed by automatic annotation (unreviewed entries).

Sub-pathway: 5-amino-1-(5-phospho-D-ribosyl)imidazole from N(2)-formyl-N(1)-(5-phospho-D-ribosyl)glycinamide
Step 2 of 2: phosphoribosylformylglycinamidine cyclo-ligase (EC 6.3.3.1); phosphoribosylamine--glycine ligase (EC 6.3.4.13); phosphoribosylglycinamide formyltransferase 1 (EC 2.1.2.2). Genes: LLOJ001928 (A0A1B0FUZ2)
  2-formamido-N(1)-(5-O-phospho-beta-D-ribosyl)acetamidine + ATP = 5-amino-1-(5-phospho-beta-D-ribosyl)imidazole + ADP + phosphate + H(+) [RHEA:23032]
  5-phospho-beta-D-ribosylamine + glycine + ATP = N(1)-(5-phospho-beta-D-ribosyl)glycinamide + ADP + phosphate + H(+) [RHEA:17453]
  N(1)-(5-phospho-beta-D-ribosyl)glycinamide + (6R)-10-formyltetrahydrofolate = N(2)-formyl-N(1)-(5-phospho-beta-D-ribosyl)glycinamide + (6S)-5,6,7,8-tetrahydrofolate + H(+) [RHEA:15053]

Sub-pathway: 5-amino-1-(5-phospho-D-ribosyl)imidazole-4-carboxamide from 5-amino-1-(5-phospho-D-ribosyl)imidazole-4-carboxylate
Step 2 of 2: adenylosuccinate lyase (EC 4.3.2.2). Genes: LLOJ004694 (A0A1B0CJJ2)
  (2S)-2-[5-amino-1-(5-phospho-beta-D-ribosyl)imidazole-4-carboxamido]succinate = 5-amino-1-(5-phospho-beta-D-ribosyl)imidazole-4-carboxamide + fumarate [RHEA:23920]
  N(6)-(1,2-dicarboxyethyl)-AMP = fumarate + AMP [RHEA:16853]

Sub-pathway: N(1)-(5-phospho-D-ribosyl)glycinamide from 5-phospho-alpha-D-ribose 1-diphosphate
Step 1 of 2: amidophosphoribosyltransferase (EC 2.4.2.14). Genes: LLOJ008431 (A0A1B0EWJ2)
  5-phospho-beta-D-ribosylamine + L-glutamate + diphosphate = 5-phospho-alpha-D-ribose 1-diphosphate + L-glutamine + H2O [RHEA:14905]

Not placed at a step:
Other members. Genes: LLOJ010544 (A0A1B0CYC3), LLOJ008432 (A0A1B0GK94)
